Threonine biosynthesis in Belliella baltica DSM 15883

Genome GCF_000265405.1 (Bacteroidota); 3 of 3 orthologous groups present.

- ThrB, Homoserine kinase (COG0083; EC 2.7.1.39): BELBA_RS06635 (WP_014771969.1, 309 aa)
  L-homoserine + ATP = O-phospho-L-homoserine + ADP + H(+)
- SrkA, Homoserine kinase (COG2334; EC 2.7.1.39): BELBA_RS04050 (WP_014771480.1, 349 aa)
  L-homoserine + ATP = O-phospho-L-homoserine + ADP + H(+)
- ThrC, Threonine synthase (COG0498; EC 4.2.3.1): BELBA_RS06630 (WP_014771968.1, 434 aa)
  O-phospho-L-homoserine + H2O = L-threonine + phosphate
